Protein modification > phosphorylation > protein kinase (TTK)
Oryza sativa Kitaake, MapMan bin assignment (PLAZA 5.0)

Identifier: 18.4.16
Parent bin: Protein modification > phosphorylation

Genes assigned to this bin (1):
- OsKitaake03g307100
